Pathway: Porphyrin metabolism - Acinetobacter yuyunsongii
KEGG pathway ayu00860
Organism: Acinetobacter yuyunsongii (Prokaryotes > Bacteria > other Gammaproteobacteria > Acinetobacter)
The steps and any description are KEGG's general ones. This genome's genes are matched to them by orthology.
Only part of this genome's gene assignments is listed here.
Class: Metabolism > Metabolism of cofactors and vitamins

Heme biosynthesis, plants and bacteria, glutamate => heme (module M00121, partly present)
1) L-Glutamate => L-Glutamyl-tRNA(Glu). tRNA(Glu) + L-Glutamate + ATP <=> L-Glutamyl-tRNA(Glu) + Diphosphate + AMP (R05578, EC 6.1.1.17). Catalysed by glutamyl-tRNA synthetase: gltX (ABLB98_12915).
2) L-Glutamyl-tRNA(Glu) => (S)-4-Amino-5-oxopentanoate. L-Glutamyl-tRNA(Glu) + NADPH + H+ <=> (S)-4-Amino-5-oxopentanoate + tRNA(Glu) + NADP+ (R04109, EC 1.2.1.70). Catalysed by glutamyl-tRNA reductase: hemA (ABLB98_03465).
3) (S)-4-Amino-5-oxopentanoate => 5-Aminolevulinate. Reaction R02272.
4) 5-Aminolevulinate => Porphobilinogen. 2 5-Aminolevulinate <=> Porphobilinogen + 2 H2O (R00036, EC 4.2.1.24). Catalysed by porphobilinogen synthase: hemB (ABLB98_03770).
5) Porphobilinogen => Hydroxymethylbilane. 4 Porphobilinogen + H2O <=> Hydroxymethylbilane + 4 Ammonia (R00084, EC 2.5.1.61). Catalysed by hydroxymethylbilane synthase: hemC (ABLB98_01250).
6) Hydroxymethylbilane => Uroporphyrinogen III. Reaction R03165.
7) Uroporphyrinogen III => Coproporphyrinogen III. Uroporphyrinogen III <=> Coproporphyrinogen III + 4 CO2 (R03197, EC 4.1.1.37). Catalysed by uroporphyrinogen decarboxylase: hemE (ABLB98_04545).
8) Coproporphyrinogen III => Protoporphyrinogen IX. Coproporphyrinogen III + Oxygen <=> Protoporphyrinogen IX + 2 CO2 + 2 H2O (R03220, EC 1.3.3.3). Catalysed by coproporphyrinogen III oxidase: hemF (ABLB98_12470).
9) Protoporphyrinogen IX => Protoporphyrin. Reaction R03222 or R09489 or R12605.
10) Protoporphyrin => Heme. Reaction R00310.

Siroheme biosynthesis, glutamyl-tRNA => siroheme (module M00846, partly present)
1) L-Glutamyl-tRNA(Glu) => (S)-4-Amino-5-oxopentanoate. Reaction R04109 (hemA), as in step 2 of module M00121.
2) (S)-4-Amino-5-oxopentanoate => 5-Aminolevulinate. Reaction R02272.
3) 5-Aminolevulinate => Porphobilinogen. Reaction R00036 (hemB), as in step 4 of module M00121.
4) Porphobilinogen => Hydroxymethylbilane. Reaction R00084 (hemC), as in step 5 of module M00121.
5) Hydroxymethylbilane => Uroporphyrinogen III. Reaction R03165.
6) Uroporphyrinogen III => Precorrin 2. 2 S-Adenosyl-L-methionine + Uroporphyrinogen III <=> 2 S-Adenosyl-L-homocysteine + Precorrin 2 (R03194, EC 2.1.1.107). Catalysed by uroporphyrin-III C-methyltransferase / precorrin-2 dehydrogenase / sirohydrochlorin ferrochelatase: cysG (ABLB98_10150).
7) Precorrin 2 => Sirohydrochlorin. Precorrin 2 + NAD+ <=> Sirohydrochlorin + NADH + H+ (R03947, EC 1.3.1.76). Catalysed by uroporphyrin-III C-methyltransferase / precorrin-2 dehydrogenase / sirohydrochlorin ferrochelatase: cysG.
8) Sirohydrochlorin => Siroheme. Siroheme + 2 H+ <=> Fe2+ + Sirohydrochlorin (R02864, EC 4.99.1.4). Catalysed by uroporphyrin-III C-methyltransferase / precorrin-2 dehydrogenase / sirohydrochlorin ferrochelatase: cysG.

Further reactions
- Uroporphyrinogen I => Coproporphyrinogen I. Uroporphyrinogen I <=> Coproporphyrinogen I + 4 CO2 (R04972, EC 4.1.1.37). Catalysed by uroporphyrinogen decarboxylase: hemE.
- Fe2+ => Fe3+. Oxygen + 4 Fe2+ + 4 H+ <=> 4 Fe3+ + 2 H2O (R00078, EC 1.16.3.1). Catalysed by bacterioferritin: bfr (ABLB98_03260), bfr (ABLB98_12765).
- Heme => Heme O. Heme + H2O + trans,trans-Farnesyl diphosphate <=> Heme O + Diphosphate (R07411, EC 2.5.1.141). Catalysed by heme o synthase: cyoE (ABLB98_08720).
